MapMan bin: RNA processing > RNA surveillance > mRNA deadenylation-dependent decay > exoribonuclease (SOV)
Species: Oropetium thomaeum
Database: MapMan bin assignment (PLAZA 5.0)
Identifier: 16.4.2.7
Parent bin: RNA processing > RNA surveillance > mRNA deadenylation-dependent decay

Genes assigned to this bin (1):
- Ot_Chr1_g04248
